# Cellular respiration > oxidative phosphorylation > NADH dehydrogenase complex > non-core modules > component P2

Organism: Arabidopsis thaliana
Source: MapMan bin assignment (PLAZA 5.0)

Genes assigned to this bin (1):
- AT2G27730 (copper ion binding protein)

Identifier: 2.4.1.4.9
Parent bin: Cellular respiration > oxidative phosphorylation > NADH dehydrogenase complex > non-core modules
